CTP biosynthesis via de novo pathway in Ferrimonas balearica DSM 9799

Class: Pyrimidine metabolism. Proteins placed by automatic annotation (unreviewed entries).

Sub-pathway: UDP from UMP (UMPK route)
Step 1 of 1: UMP kinase (EC 2.7.4.22). Genes: pyrH (Fbal_0954, E1SU16)
  UMP + ATP = UDP + ADP [RHEA:24400]

Sub-pathway: CTP from UDP
Step 2 of 2: CTP synthase (glutamine hydrolyzing) (EC 6.3.4.2). Genes: pyrG (Fbal_0844, E1SSZ7)
  UTP + L-glutamine + ATP + H2O = CTP + L-glutamate + ADP + phosphate + 2 H(+) [RHEA:26426]
  UTP + NH4(+) + ATP = CTP + ADP + phosphate + 2 H(+) [RHEA:16597]
  L-glutamine + H2O = L-glutamate + NH4(+) [RHEA:15889]
